A KEGG organism pathway
Organism: Rhizobium lusitanum (Prokaryotes > Bacteria > Alphaproteobacteria > Rhizobium)
Derived from the reference map by orthology, which does not show that the pathway is active here.

## Reactions
- Feruloyl-CoA => 4-Hydroxy-3-methoxyphenyl-beta-hydroxypropanoyl-CoA. Feruloyl-CoA + H2O <=> 4-Hydroxy-3-methoxyphenyl-beta-hydroxypropanoyl-CoA (R05772, EC 4.1.2.61). Catalysed by feruloyl-CoA hydratase/lyase: HB780_12705.
- 4-Hydroxy-3-methoxyphenyl-beta-hydroxypropanoyl-CoA <=> 4-Hydroxy-3-methoxy-benzaldehyde + Acetyl-CoA (R05773, EC 4.1.2.61). Catalysed by feruloyl-CoA hydratase/lyase: HB780_12705.

This pathway is Biosynthesis of various alkaloids - Rhizobium lusitanum.
KEGG pathway rls00996
Class: Metabolism > Biosynthesis of other secondary metabolites
